Npr2
Organism: Mus musculus (translated from human by orthology)
Evidence: text mining, prediction, high-throughput screens or automatic expansion of pathway diagrams; not curated as such by hand
Identifier: Q6VVW5
Protein name: Atrial natriuretic peptide receptor 2

Text-mined or predicted regulation:
Csnk1e acts on Npr2 [NetworKIN; PMID 17570479]
Prkcb (Protein kinase C beta type) acts on Npr2 [NetworKIN; PMID 17570479]
Transcription factors without a cited paper, each regulates transcription of Npr2: Bach1 [ReMap, DoRothEA confidence D]; Ctcf, E2f1, Egr1, Fos, Foxp1, Hnf4a [PAZAR, DoRothEA confidence D]; Gata2 [ARACNe-GTEx, PAZAR, DoRothEA confidence D]; Sp3 [RegNetwork, TRED, DoRothEA confidence D]
Phosphorylation at Thr516 by Prkcb [KEA; PMID 17570479]
Phosphorylation at Ser518 by Prkcb [KEA; PMID 17570479]
Phosphorylation at Ser526 by Csnk1e [KEA; PMID 17570479]